Organism: Streptomyces gardneri. Proteins placed by automatic annotation (unreviewed entries).

Sub-pathway: L-methionine from S-methyl-5-thio-alpha-D-ribose 1-phosphate
Step 3 of 6: acireductone synthase (EC 3.1.3.77). Genes: mtnC (SGA01_07480, A0A4Y3REP1)
  5-methylsulfanyl-2,3-dioxopentyl phosphate + H2O = 1,2-dihydroxy-5-(methylsulfanyl)pent-1-en-3-one + phosphate [RHEA:21700]

Pathway: L-methionine biosynthesis via salvage pathway (amino-acid biosynthesis) in Streptomyces gardneri.
